Organism: Physcomitrium patens
Source: MapMan bin assignment (MapMan store resource 542)

Insertase (1):
pp3c11_26830v3.1

MapMan bin: Protein translocation > mitochondrion > inner mitochondrion membrane presequence-dependent insertion system
Identifier: 23.2.5
Parent bin: Protein translocation > mitochondrion
Child terms with annotated genes: Protein translocation > mitochondrion > inner mitochondrion membrane presequence-dependent insertion system > membrane insertase (Oxa1) (1)
